One subsystem of EMBL GEMs Niastella yeongjuensis DSM 17621, a genome-scale metabolic model of Niastella yeongjuensis DSM 17621: 6 reactions and 7 genes.
The model file names no subsystems; reactions are grouped by the subsystem or pathway that their identifiers have in BiGG, VMH, KEGG or MetaCyc, so a group may be only a fragment of its pathway.

reaction | equation | compartment | EC | gene rule | PMID
Glutaminase | L-Glutamine + H2O -> L-Glutamate + Ammonium | periplasm | 6.3.5.5 | WP_081203959.1 | -
Glutamine synthetase | ATP + L-Glutamate + Ammonium -> ADP + L-Glutamine + H+ + Phosphate | cytosol | 6.3.1.2 | WP_081198321.1 | -
Glutaminase | L-Glutamine + H2O -> L-Glutamate + Ammonium | cytosol | 6.3.5.5 | WP_081203959.1 or WP_081203964.1 | -
Glutamate Decarboxylase | L-Glutamate + H+ -> 4-Aminobutanoate + CO2 | cytosol | 4.1.1.15 | WP_081204011.1 | -
Glutamate dehydrogenase  NAD | L-Glutamate + H2O + NAD+ -> 2-Oxoglutarate + H+ + NADH + Ammonium | cytosol | 1.4.1.4 | WP_081198569.1 | -
Glutamate synthase (NADPH) | 2-Oxoglutarate + L-Glutamine + H+ + NADPH -> 2 L-Glutamate + NADP+ | cytosol | 1.4.1.13 | WP_081197208.1 and WP_081197209.1 | -

Genes: WP_081198321.1, WP_081204011.1, WP_081198569.1, WP_081203959.1, WP_081203964.1, WP_081197208.1, WP_081197209.1

Subsystem: Glutamate metabolism